Inositol phosphate metabolism - Methanopyrus kandleri
KEGG pathway mka00562
Organism: Methanopyrus kandleri (Prokaryotes > Archaea > Methanobacteriota > Methanopyrus)
Genes are placed on KEGG's reference pathway by orthology. The organism may not use every step.
Class: Metabolism > Carbohydrate metabolism

## Reactions
- 1D-myo-Inositol 3-phosphate => myo-Inositol. 1D-myo-Inositol 3-phosphate + H2O <=> myo-Inositol + Orthophosphate (R01187, EC 3.1.3.25). Catalysed by myo-inositol-1(or 4)-monophosphatase: suhB (MK0741).
- Inositol 1-phosphate => myo-Inositol. Inositol 1-phosphate + H2O <=> myo-Inositol + Orthophosphate (R01185, EC 3.1.3.25). Catalysed by myo-inositol-1(or 4)-monophosphatase: suhB.
- Glycerone phosphate => D-Glyceraldehyde 3-phosphate. D-Glyceraldehyde 3-phosphate <=> Glycerone phosphate (R01015, EC 5.3.1.1). Catalysed by triosephosphate isomerase (TIM): tpiA (MK1664).
- myo-Inositol 4-phosphate => myo-Inositol. myo-Inositol 4-phosphate + H2O <=> myo-Inositol + Orthophosphate (R01186, EC 3.1.3.25). Catalysed by myo-inositol-1(or 4)-monophosphatase: suhB.
